# Amino acid metabolism > biosynthesis > shikimate family > tryptophan > tryptophan synthase heterodimer > subunit alpha

Organism: Sequoiadendron giganteum
Source: MapMan bin assignment (PLAZA 5.0)

Genes assigned to this bin (2):
- SEGI_40818
- SEGI_05446

Identifier: 4.1.5.3.5.1
Parent bin: Amino acid metabolism > biosynthesis > shikimate family > tryptophan > tryptophan synthase heterodimer
